One subsystem of EMBL GEMs Exiguobacterium sibiricum 255 15, a genome-scale metabolic model of Exiguobacterium sibiricum 255 15: 19 reactions and 28 genes.
The model file names no subsystems; reactions are grouped by the subsystem or pathway that their identifiers have in BiGG, VMH, KEGG or MetaCyc, so a group may be only a fragment of its pathway.

1. Alcohol dehydrogenase (ethanol, NADP), EC 1.1.1.1, 1.1.1.184, 1.1.1.2
   Ethanol + Nicotinamide adenine dinucleotide phosphate <-> Acetaldehyde + H+ + Nicotinamide adenine dinucleotide phosphate - reduced  (cytosol)
   Genes: WP_012371075.1

2. Enolase, EC 4.2.1.11
   D-Glycerate 2-phosphate <-> H2O + Phosphoenolpyruvate  (cytosol)
   Genes: WP_012371259.1

3. Pyruvate kinase, EC 2.7.1.40
   ADP + H+ + Phosphoenolpyruvate -> ATP + Pyruvate  (cytosol)
   Genes: WP_012371080.1

4. L-lactate dehydrogenase, EC 1.1.1.27
   L-Lactate + Nicotinamide adenine dinucleotide <-> H+ + Nicotinamide adenine dinucleotide - reduced + Pyruvate  (cytosol)
   Genes: WP_012369774.1

5. Pyruvate dehydrogenase, EC 2.3.1.12
   Coenzyme A + Nicotinamide adenine dinucleotide + Pyruvate -> Acetyl-CoA + CO2 + Nicotinamide adenine dinucleotide - reduced  (cytosol)
   Genes: (WP_012370878.1 and WP_012370879.1 and WP_012370880.1) or (WP_012370878.1 and WP_012370879.1 and WP_012370880.1 and WP_012370881.1)

6. Glycine-cleavage complex, EC 1.8.1.4
   Nicotinamide adenine dinucleotide + Dihydrolipolprotein -> H+ + Nicotinamide adenine dinucleotide - reduced + Lipoylprotein  (cytosol)
   Genes: WP_012370878.1 or WP_012371745.1

7. Phosphoglycerate mutase, EC 5.4.2.12
   D-Glycerate 2-phosphate <-> 3-Phospho-D-glycerate  (cytosol)
   Genes: WP_012371260.1 or WP_012371718.1

8. Fructose-bisphosphate aldolase, EC 4.1.2.13
   D-Fructose 1,6-bisphosphate <-> Dihydroxyacetone phosphate + Glyceraldehyde 3-phosphate  (cytosol)
   Genes: WP_012371595.1

9. Triose-phosphate isomerase, EC 5.3.1.1
   Dihydroxyacetone phosphate <-> Glyceraldehyde 3-phosphate  (cytosol)
   Genes: WP_012371261.1

10. Glyceraldehyde-3-phosphate dehydrogenase, EC 1.2.1.59
   Glyceraldehyde 3-phosphate + Nicotinamide adenine dinucleotide + Phosphate <-> 3-Phospho-D-glyceroyl phosphate + H+ + Nicotinamide adenine dinucleotide - reduced  (cytosol)
   Genes: WP_012371263.1

11. Glyceraldehyde-3-phosphate dehydrogenase (NAD(P)+) (phosphorylating), EC 1.2.1.59
   3-Phospho-D-glyceroyl phosphate + H+ + Nicotinamide adenine dinucleotide phosphate - reduced -> Glyceraldehyde 3-phosphate + Nicotinamide adenine dinucleotide phosphate + Phosphate  (cytosol)
   Genes: WP_012371068.1

12. Fructose-bisphosphatase, EC 3.1.3.11
   D-Fructose 1,6-bisphosphate + H2O -> D-Fructose 6-phosphate + Phosphate  (cytosol)
   Genes: WP_012371193.1 or WP_041261747.1

13. Phosphofructokinase, EC 2.7.1.11
   ATP + D-Fructose 6-phosphate -> ADP + D-Fructose 1,6-bisphosphate + H+  (cytosol)
   Genes: WP_012371081.1

14. Glucose-6-phosphate isomerase, EC 5.3.1.9
   D-Glucose 6-phosphate <-> D-Fructose 6-phosphate  (cytosol)
   Genes: WP_012371157.1

15. Glucose-6-phosphate phosphatase, EC 3.1.3.9
   D-Glucose 6-phosphate + H2O -> D-Glucose + Phosphate  (cytosol)
   Genes: WP_012369608.1

16. Hexokinase (D-glucose:ATP), EC 2.7.1.2
   ATP + D-Glucose -> ADP + D-Glucose 6-phosphate + H+  (cytosol)
   Genes: WP_012369278.1 or WP_012369778.1

17. Glycogen phosphorylase
   Glycogen + Phosphate -> D-Glucose 1-phosphate  (cytosol)
   Genes: WP_012369576.1

18. Glucose-1-phosphate adenylyltransferase, EC 2.7.7.27
   ATP + D-Glucose 1-phosphate + H+ -> ADPglucose + Diphosphate  (cytosol)
   Genes: WP_012369573.1 or WP_012369574.1 or WP_012371453.1

19. Glycogen synthase (ADPGlc), EC 2.4.1.21
   ADPglucose -> ADP + Glycogen + H+  (cytosol)
   Genes: WP_012369575.1 or WP_012370653.1

Genes: WP_012371075.1, WP_012371259.1, WP_012371595.1, WP_012371193.1, WP_041261747.1, WP_012369608.1, WP_012371263.1, WP_012371068.1, WP_012370878.1, WP_012371745.1, WP_012369576.1, WP_012369575.1, WP_012370653.1, WP_012369573.1, WP_012369574.1, WP_012371453.1, WP_012369278.1, WP_012369778.1, WP_012369774.1, WP_012370879.1, WP_012370880.1, WP_012370881.1, WP_012371081.1, WP_012371157.1, WP_012371260.1, WP_012371718.1, WP_012371080.1, WP_012371261.1

Subsystem: Glycolysis / Gluconeogenesis